A KEGG organism pathway
Organism: Pyrus x bretschneideri (Chinese white pear) (Eukaryotes > Plants > Eudicots > Rose family)
The steps and any description are KEGG's general ones. This genome's genes are matched to them by orthology.

## Reactions
- (Glc)3 (GlcNAc)2 (Man)9 (PP-Dol)1 + Protein asparagine => Dolichyl diphosphate + (Glc)3 (GlcNAc)2 (Man)9 (Asn)1. Protein asparagine + G00008 <=> Dolichyl diphosphate + G00009 (R05976, EC 2.4.99.18). Catalysed by dolichyl-diphosphooligosaccharide---protein glycosyltransferase: 103946853, 103943889; dolichyl-diphosphooligosaccharide---protein glycosyltransferase subunit 1 (ribophorin I): 103936646, 103952914, 103961750; dolichyl-diphosphooligosaccharide---protein glycosyltransferase subunit 2 (ribophorin II): 103928776, 103942735, 103958868; dolichyl-diphosphooligosaccharide---protein glycosyltransferase subunit DAD1/OST2: 103956543; dolichyl-diphosphooligosaccharide---protein glycosyltransferase subunit DDOST/WBP1: 103940190, 103934696, 103964412, 103963172; dolichyl-diphosphooligosaccharide---protein glycosyltransferase subunit MAGT1/TUSC3: 103933016, 103948137, 103954729; oligosaccharyltransferase complex subunit OSTC: 103950474; transmembrane protein 258: 103951860, 103943995.
- (GlcNAc)2 (Man)9 (Asn)1 => (GlcNAc)2 (Man)8 (Asn)1. H2O + G00011 <=> D-Mannose + G10694 (R06722, EC 3.2.1.209). Catalysed by endoplasmic reticulum Man9GlcNAc2 1,2-alpha-mannosidase: 103951272.
- (GlcNAc)2 (Man)8 (Asn)1 => (GlcNAc)2 (Man)5 (Asn)1. G10694 + 3 H2O <=> G00012 + 3 D-Mannose (R12479, EC 3.2.1.113). Catalysed by mannosyl-oligosaccharide alpha-1,2-mannosidase: 103939709, 103932616, 103926814, 103937765.
- (GlcNAc)2 (Man)5 (Asn)1 => (GlcNAc)3 (Man)5 (Asn)1. UDP-N-acetyl-D-glucosamine + G00012 <=> UDP + G00013 (R05983, EC 2.4.1.101). Catalysed by alpha-1,3-mannosyl-glycoprotein beta-1,2-N-acetylglucosaminyltransferase: 103933517, 103926710, 103926716, 103932883.
- (GlcNAc)3 (Man)5 (Asn)1 => (GlcNAc)3 (Man)3 (Asn)1. G00013 + 2 H2O <=> G00014 + 2 alpha-D-Mannose (R05984, EC 3.2.1.114). Catalysed by alpha-mannosidase II: 103928463.
- (GlcNAc)4 (Man)3 (Asn)1 => (GlcNAc)4 (Man)3 (Xyl)1 (Asn)1. UDP-D-xylose + G00015 <=> UDP + G00179 (R06016, EC 2.4.2.38). Catalysed by glycoprotein 2-beta-D-xylosyltransferase: 103951441, 103928133, 103940105, 103954547, 103954513.
- (GlcNAc)4 (Man)3 (Xyl)1 (Asn)1 => (GlcNAc)4 (LFuc)1 (Man)3 (Xyl)1 (Asn)1. GDP-L-fucose + G00179 <=> GDP + G13056 (R09318, EC 2.4.1.214). Catalysed by glycoprotein 3-alpha-L-fucosyltransferase: 103937988.
- (GlcNAc)3 (LFuc)1 (Man)3 (Asn)1 => (GlcNAc)3 (LFuc)2 (Man)3. GDP-L-fucose + G10770 <=> GDP + G05477 (R11318, EC 2.4.1.214). Catalysed by glycoprotein 3-alpha-L-fucosyltransferase: 103937988.
- UDP-N-acetyl-D-glucosamine + N-Acetyl-D-glucosaminyldiphosphodolichol <=> UDP + N,N'-Chitobiosyldiphosphodolichol (R05970, EC 2.4.1.141). Catalysed by beta-1,4-N-acetylglucosaminyltransferase: 103928318; beta-1,4-N-acetylglucosaminyltransferase: 103938112, 103951251.
- GDP-D-mannose + N,N'-Chitobiosyldiphosphodolichol <=> GDP + G00003 (R05972, EC 2.4.1.142). Catalysed by beta-1,4-mannosyltransferase: 103936206, 103945962, 103939607.
- GDP-D-mannose + G00003 <=> GDP + G00004 (R05973, EC 2.4.1.132). Catalysed by alpha-1,3/alpha-1,6-mannosyltransferase: 103934886.
- G00005 + GDP-D-mannose <=> G10526 + GDP (R06127, EC 2.4.1.131). Catalysed by alpha-1,2-mannosyltransferase: 103958626, 103967036, 103936944.
- G10526 + GDP-D-mannose <=> G00006 + GDP (R06128, EC 2.4.1.131). Catalysed by alpha-1,2-mannosyltransferase: 103958626, 103967036, 103936944.
- GDP-D-mannose + G00004 <=> GDP + G00005 (R06238, EC 2.4.1.257). Catalysed by alpha-1,3/alpha-1,6-mannosyltransferase: 103934886.
- Dolichyl phosphate D-mannose + G00006 <=> Dolichyl phosphate + G10595 (R06258, EC 2.4.1.258). Catalysed by alpha-1,3-mannosyltransferase: 103934136, 103934145.
- Dolichyl phosphate D-mannose + G10596 <=> Dolichyl phosphate + G10597 (R06260, EC 2.4.1.260). Catalysed by alpha-1,6-mannosyltransferase: 103964190.
- Dolichyl phosphate D-mannose + G10597 <=> Dolichyl phosphate + G00007 (R06261, EC 2.4.1.261). Catalysed by alpha-1,2-mannosyltransferase: 103926890, 103932217, 103934268.

## Interactions and regulation (reference wiring, genes placed by orthology)
- Key: -> activation, -| inhibition, => induced expression, =| repressed expression, --- binding, -+- dissociation, ..> indirect effect, -/- lost interaction, ... state change.
- 103951272 [MAN1B] is linked to 103939709 [MAN1A_C] group (103939709 [MAN1A_C], 103932616 [MAN1A_C], 103926814 [MAN1A_C], 103937765 [MAN1A_C]) (relation type not given)
- 103939709 [MAN1A_C] group is linked to 103933517 [MGAT1] group (103933517 [MGAT1], 103926710 [MGAT1], 103926716 [MGAT1], 103932883 [MGAT1]) (relation type not given)
- 103933517 [MGAT1] group is linked to 103928463 [MAN2] (relation type not given)
- 103951441 [XYLT] group (103951441 [XYLT], 103928133 [XYLT], 103940105 [XYLT], 103954547 [XYLT], 103954513 [XYLT]) is linked to 103937988 [glycoprotein 3-alpha-L-fucosyltransferase] (relation type not given)
- 103937988 [glycoprotein 3-alpha-L-fucosyltransferase] is linked to 103950813 [GALT1] and 103928564 [HEXA_B] group (103928564 [HEXA_B], 103948369 [HEXA_B], 103930002 [HEXA_B], 103954935 [HEXA_B]) (relation type not given)
- 103950813 [GALT1] is linked to 103952576 [FUT13]/103967942 [FUT13] (relation type not given)
- 103952576 [FUT13]/103967942 [FUT13] is linked to 103928564 [HEXA_B] group (relation type not given)

## Other genes on the map
- 103950813: beta-1,3-galactosyltransferase GALT1 [K14413; EC 2.4.1.-]
- 103952576: alpha-(1,4)-fucosyltransferase-like [K14412; EC 2.4.1.65]
- 103967942: alpha-(1,4)-fucosyltransferase-like [K14412; EC 2.4.1.65]
- 103928564: beta-hexosaminidase 1-like [K12373; EC 3.2.1.52]
- 103948369: beta-hexosaminidase 1-like [K12373; EC 3.2.1.52]
- 103930002: beta-hexosaminidase 1-like [K12373; EC 3.2.1.52]
- 103954935: beta-hexosaminidase 2 [K12373; EC 3.2.1.52]

This pathway is Various types of N-glycan biosynthesis - Pyrus x bretschneideri (Chinese white pear).
KEGG pathway pxb00513
Class: Metabolism > Glycan biosynthesis and metabolism

## Modules complete in this genome
- N-glycosylation by oligosaccharyltransferase (M00072)
